KDO(2)-lipid A biosynthesis in Campylobacter aviculae

Class: Glycolipid biosynthesis. Proteins placed by automatic annotation (unreviewed entries).

Other members. Genes: acpP (CQA76_05695, A0A4V6DWC2)
